NAD(+) biosynthesis in Alishewanella jeotgali KCTC 22429

Class: Cofactor biosynthesis. Proteins placed by automatic annotation (unreviewed entries).

Sub-pathway: iminoaspartate from L-aspartate (oxidase route)
Step 1 of 1: L-aspartate oxidase (EC 1.4.3.16). Genes: AJE_13305 (H3ZH11)
  L-aspartate + O2 = iminosuccinate + H2O2 [RHEA:25876]

Sub-pathway: quinolinate from iminoaspartate
Step 1 of 1: quinolinate synthase (EC 2.5.1.72). Genes: nadA (AJE_15749, H3ZID9)
  iminosuccinate + dihydroxyacetone phosphate = quinolinate + phosphate + 2 H2O + H(+) [RHEA:25888]

Sub-pathway: nicotinate D-ribonucleotide from quinolinate
Step 1 of 1: nicotinate-nucleotide diphosphorylase (carboxylating) (EC 2.4.2.19). Genes: AJE_11274 (H3ZFN2)
  nicotinate beta-D-ribonucleotide + CO2 + diphosphate = quinolinate + 5-phospho-alpha-D-ribose 1-diphosphate + 2 H(+) [RHEA:12733]

Sub-pathway: deamido-NAD(+) from nicotinate D-ribonucleotide
Step 1 of 1: nicotinate-nucleotide adenylyltransferase (EC 2.7.7.18). Genes: nadD (AJE_04515, H3ZC33)
  nicotinate beta-D-ribonucleotide + ATP + H(+) = deamido-NAD(+) + diphosphate [RHEA:22860]

Sub-pathway: NAD(+) from deamido-NAD(+) (ammonia route)
Step 1 of 1: NAD(+) synthase (EC 6.3.1.5). Genes: nadE (AJE_05086, H3ZCE4)
  deamido-NAD(+) + NH4(+) + ATP = AMP + diphosphate + NAD(+) + H(+) [RHEA:21188]
